Pathway: RNA polymerase - Nonlabens dokdonensis
KEGG pathway ndo03020
Organism: Nonlabens dokdonensis (Prokaryotes > Bacteria > Bacteroidota > Nonlabens)
Derived from the reference map by orthology, which does not show that the pathway is active here.
Class: Genetic Information Processing > Transcription

Genes:
- rpoB (DDD_2078): DNA-directed RNA polymerase subunit beta [K03043; EC 2.7.7.6]
- rpoC (DDD_2079): DNA-directed RNA polymerase [K03046; EC 2.7.7.6]
- rpoA (DDD_0516): DNA-directed RNA polymerase alpha chain [K03040; EC 2.7.7.6]
